One subsystem of EMBL GEMs Fimbriimonas ginsengisoli Gsoil 348, a genome-scale metabolic model of Fimbriimonas ginsengisoli Gsoil 348: 12 reactions and 9 genes.
The model file names no subsystems; reactions are grouped by the subsystem or pathway that their identifiers have in BiGG, VMH, KEGG or MetaCyc, so a group may be only a fragment of its pathway.

- H2O + Nicotinamide adenine dinucleotide + Propanal -> 2 H+ + Nicotinamide adenine dinucleotide - reduced + Propionate (n-C3:0) in the cytosol. Aldehyde dehydrogenase  propanal  NAD, encoded by WP_038474887.1.
- H2O + Nicotinamide adenine dinucleotide + Aminoacetaldehyde -> Glycine + H+ + Nicotinamide adenine dinucleotide - reduced in the cytosol. Aldehyde dehydrogenase  aminoacetaldehyde  NAD, encoded by WP_038474887.1.
- H2O + Cellobiose -> 2 D-Glucose in the extracellular space. Beta glucosidase  cellobiose (EC 3.2.1.21, 3.2.1.74), encoded by WP_025227321.1.
- H2O + Alpha Methyl D glucoside -> D-Glucose + Methanol in the extracellular space. Beta glucosidase  methyl alpha D glucoside (EC 3.2.1.21), encoded by WP_025227321.1.
- H2O + Beta Methylglucoside -> D-Glucose + Methanol in the extracellular space. Beta glucosidase (EC 3.2.1.21), encoded by WP_025227321.1.
- D Galactarate -> H2O + 5 Dehydro 4 deoxy D glucarate in the cytosol. Galactarate dehydratase (EC 4.2.1.42), no gene assigned.
- 5 Dehydro 4 deoxy D glucarate -> Pyruvate + 2 Hydroxy 3 oxopropanoate in the cytosol. 5 dehydro 4 deoxyglucarate aldolase (EC 4.1.2.20), no gene assigned.
- (R)-Glycerate + Nicotinamide adenine dinucleotide <-> H+ + Nicotinamide adenine dinucleotide - reduced + 2 Hydroxy 3 oxopropanoate in the cytosol. 2 hydroxy 3 oxopropionate reductase  NAD (EC 1.1.1, 1.1.1.60), encoded by WP_025227703.1.
- 3 H2O + Alpha L Arabinan -> 3 L-Arabinose in the extracellular space. Alpha N arabinofuranosidase, encoded by WP_025228952.1 or WP_084178759.1.
- 2-Methylcitrate <-> Methylisocitrate in the cytosol. Methyl cis aconitase, encoded by WP_025226383.1.
- H2O + Salicin 6-phosphate -> D-Glucose 6-phosphate + 2 Hydroxymethyl phenol in the cytosol. Salicin 6 phosphate glucohydrolase (EC 3.2.1.86), encoded by WP_025227321.1.
- Flavin adenine dinucleotide reduced [cytosol] + 2 H+ [extracellular space] + Menaquinone 7 [cytosol] -> Flavin adenine dinucleotide oxidized [cytosol] + 2 H+ [cytosol] + Menaquinol 7 [cytosol]. Succinate dehydrogenase, encoded by WP_025226417.1 and WP_025228695.1 and WP_038473482.1.

Genes: WP_038474887.1, WP_025227321.1, WP_025227703.1, WP_025228952.1, WP_084178759.1, WP_025226383.1, WP_025226417.1, WP_025228695.1, WP_038473482.1

Subsystem: Carbohydrates and related molecules